Enzyme classification > EC_4 lyases > EC_4.2 carbon-oxygen lyase
Oropetium thomaeum, MapMan bin assignment (PLAZA 5.0)

Identifier: 50.4.2
Parent bin: Enzyme classification > EC_4 lyases

Genes assigned to this bin (7):
Ot_Chr10_gn30005, Ot_Chr1_g09364, Ot_Chr1_g19899, Ot_Chr3_gn33561, Ot_Chr3_gn33832, Ot_Chr3_gn34302, Ot_Chr9_g23663
